L-homocysteine biosynthesis in Roseinatronobacter monicus

Class: Amino-acid biosynthesis. Proteins placed by automatic annotation (unreviewed entries).

Sub-pathway: L-homocysteine from S-adenosyl-L-homocysteine
Step 1 of 1: adenosylhomocysteinase (EC 3.13.2.1). Genes: ahcY (BD293_3469, A0A543KI72)
  S-adenosyl-L-homocysteine + H2O = L-homocysteine + adenosine [RHEA:21708]
